A KEGG organism pathway
Organism: Ailuropoda melanoleuca (giant panda) (Eukaryotes > Animals > Mammals > Carnivora)
The steps and any description are KEGG's general ones. This genome's genes are matched to them by orthology.

[Interactions and regulation (reference wiring, genes placed by orthology)]
FASLG activates FAS.
FAS activates FADD.
FADD activates CASP8 and CASP10.
CASP10 activates BID.
CASP8 activates 100476854 [CASP6], CASP3, CASP7 and BID.
CASP3 inhibits DFFA.
CFLAR inhibits CASP8 and CASP10.
Calcium cation activates CAPN1/CAPN2.
CAPN1/CAPN2 activates 100465168 [CASP12].
100465168 [CASP12] activates CASP3 and CASP7.
TNF activates TNFRSF1A.
TNFRSF1A activates the complex of FADD + TRADD and the complex of TRAF2 + RIPK1 + TRADD.
The complex of FADD + TRADD activates CASP8 and CASP10.
TRAF2 activates MAP3K14.
MAP3K14 activates CHUK/IKBKB/IKBKG by phosphorylation.
CHUK/IKBKB/IKBKG phosphorylates NFKBIA.
NFKBIA dissociates from NFKB1/RELA.
NFKB1/RELA induces expression of CFLAR, BIRC2/XIAP/100477152 [BIRC2_3], TRAF2 and BCL2L1.
BIRC2/XIAP/100477152 [BIRC2_3] inhibits CASP9, CASP3 and CASP7.
CASP9 activates 100476854 [CASP6], CASP3 and CASP7.
ATM activates TP53 by phosphorylation.
TP53 induces expression of BAX, BID, APAF1 and FAS.
BCL2L1 inhibits BAX.
CYCS/100478150 [CYC] activates CASP9.
CYCS/100478150 [CYC] binds APAF1.
APAF1 activates CASP9.
NGF activates NTRK1.
NTRK1 indirectly activates PIK3CG group (PIK3CG, PIK3CB, PIK3CA, PIK3CD, PIK3R2, PIK3R1, PIK3R5, PIK3R3).
PIK3CG group activates Phosphatidylinositol-3,4,5-trisphosphate.
IL3 activates CSF2RB.
CSF2RB indirectly activates PIK3CG group.
AKT2/AKT3/AKT1 inhibits BAD by phosphorylation.
AKT2/AKT3/AKT1 activates CHUK/IKBKB/IKBKG by phosphorylation.
BAD inhibits BCL2.
BCL2 inhibits BAX.

[Genes]
FASLG (100468235): tumor necrosis factor ligand superfamily member 6-like [K04389]
FAS (100473767): tumor necrosis factor receptor superfamily member 6-like [K04390]
TNFSF10 (100463573): tumor necrosis factor ligand superfamily member 10-like [K04721]
TNF (100471563): tumor necrosis factor-like [K03156]
TNFRSF1A (100479926): tumor necrosis factor receptor superfamily member 1A-like [K03158]
IL1A (100481122): interleukin-1 alpha-like [K04383]
IL1B (100480874): interleukin-1 beta-like [K04519]
IL1R1 (100472991): interleukin 1 receptor, type I [K04386]
IL1RAP (100472192): interleukin 1 receptor accessory protein [K04723]
FADD (100468003): protein FADD-like [K02373]
TRADD (100483589): tumor necrosis factor receptor type 1-associated DEATH domain protein-like [K03171]
CFLAR (100474872): CASP8 and FADD-like apoptosis regulator [K04724]
CASP10 (100475128): caspase-10-like [K04400; EC 3.4.22.63]
CASP8 (100472842): caspase 8, apoptosis-related cysteine peptidase [K04398; EC 3.4.22.61]
CASP3 (100469056): caspase-3-like [K02187; EC 3.4.22.56]
CASP7 (100471992): caspase-7-like [K04397; EC 3.4.22.60]
100476854: caspase-6-like [K04396; EC 3.4.22.59]
100477152: baculoviral IAP repeat-containing protein 3-like [K16060]
BIRC2 (100477406): baculoviral IAP repeat containing 2 [K16060]
XIAP (100471203): X-linked inhibitor of apoptosis [K04725; EC 2.3.2.27]
BIRC7 (100483031): baculoviral IAP repeat-containing protein 7-like [K16061]
BID (100465439): BH3-interacting domain death agonist-like [K04726]
BCL2 (100484344): apoptosis regulator Bcl-2-like [K02161]
BCL2L1 (100469922): bcl-2-like protein 1-like [K04570]
CYCS (100472074): cytochrome c-like [K08738]
100478150: cytochrome c [K08738]
APAF1 (100464163): apoptotic peptidase activating factor 1 [K02084]
CASP9 (100483760): caspase-9-like [K04399; EC 3.4.22.62]
DFFA (100480275): DNA fragmentation factor subunit alpha-like [K02310]
DFFB (100479584): DNA fragmentation factor subunit beta-like [K02311; EC 3.-.-.-]
AIFM1 (100471854): apoptosis-inducing factor, mitochondrion-associated, 1 [K04727; EC 1.-.-.-]
ATM (100480638): ataxia telangiectasia mutated [K04728; EC 2.7.11.1]
TP53 (100468516): cellular tumor antigen p53-like [K04451]
RIPK1 (100469872): receptor (TNFRSF)-interacting serine-threonine kinase 1 [K02861; EC 2.7.11.1]
TRAF2 (100474087): TRAF family member-associated NFKB activator [K03173; EC 2.3.2.27]
MYD88 (100479307): myeloid differentiation primary response protein MyD88-like [K04729]
IRAK1 (100484977): interleukin-1 receptor-associated kinase 1-like [K04730; EC 2.7.11.1]
IRAK2 (100468615): interleukin-1 receptor-associated kinase-like 2-like [K04731; EC 2.7.11.1]
IRAK3 (100483119): interleukin-1 receptor-associated kinase 3 [K04732; EC 2.7.11.1]
IRAK4 (100469127): interleukin-1 receptor-associated kinase 4 [K04733; EC 2.7.11.1]
MAP3K14 (100472260): mitogen-activated protein kinase kinase kinase 14 [K04466; EC 2.7.11.25]
CHUK (100464675): conserved helix-loop-helix ubiquitous kinase [K04467; EC 2.7.11.10]
IKBKB (100471679): inhibitor of kappa light polypeptide gene enhancer in B-cells, kinase beta [K07209; EC 2.7.11.10]
IKBKG (100470223): inhibitor of kappa light polypeptide gene enhancer in B-cells, kinase gamma [K07210]
NFKBIA (100466997): NF-kappa-B inhibitor alpha-like [K04734]
NFKB1 (100467906): nuclear factor NF-kappa-B p105 subunit [K02580]
RELA (100480158): transcription factor p65-like [K04735]
NGF (100469695): beta-nerve growth factor-like [K02582]
NTRK1 (100474165): neurotrophic tyrosine kinase, receptor, type 1 [K03176; EC 2.7.10.1]
IL3 (100473242): interleukin-3-like [K04736]
CSF2RB (100477536): colony stimulating factor 2 receptor, beta, low-affinity (granulocyte-macrophage) [K04738]
PIK3CG (100470322): phosphatidylinositol-4 [K00922; EC 2.7.1.153]
PIK3CB (100463775): phosphatidylinositol-4,5-bisphosphate 3-kinase, catalytic subunit beta [K00922; EC 2.7.1.153]
PIK3CA (100479294): phosphatidylinositol-4 [K00922; EC 2.7.1.153]
PIK3CD (100479580): phosphatidylinositol-4 [K00922; EC 2.7.1.153]
PIK3R2 (100475291): phosphatidylinositol 3-kinase regulatory subunit beta-like [K02649]
PIK3R1 (100483828): phosphatidylinositol 3-kinase regulatory subunit alpha-like [K02649]
PIK3R5 (100477067): phosphoinositide 3-kinase regulatory subunit 5-like [K02649]
PIK3R3 (100467916): phosphatidylinositol 3-kinase regulatory subunit gamma-like [K02649]
AKT2 (100468763): v-akt murine thymoma viral oncogene homolog 2 [K04456; EC 2.7.11.1]
AKT3 (100480414): v-akt murine thymoma viral oncogene homolog 3 (protein kinase B, gamma) [K04456; EC 2.7.11.1]
AKT1 (100465793): RAC-alpha serine/threonine-protein kinase-like [K04456; EC 2.7.11.1]
PRKAR2B (100470571): cAMP-dependent protein kinase type II-beta regulatory subunit-like [K04739]
PRKAR1B (100472973): protein kinase, cAMP-dependent, regulatory, type I, beta [K04739]
PRKAR1A (100473970): cAMP-dependent protein kinase type I-alpha regulatory subunit-like [K04739]
PRKX (100467490): serine/threonine-protein kinase PRKX-like [K04345, K19584; EC 2.7.11.11, 2.7.11.11]
PRKACA (100468252): cAMP-dependent protein kinase catalytic subunit alpha-like [K04345; EC 2.7.11.11]
PRKACB (100469628): cAMP-dependent protein kinase catalytic subunit beta-like [K04345; EC 2.7.11.11]
BAD (100473937): bcl2 antagonist of cell death-like [K02158]
BAX (100471095): apoptosis regulator BAX-like [K02159]
PPP3CC (100477289): protein phosphatase 3, catalytic subunit, gamma isozyme [K04348; EC 3.1.3.16]
PPP3CA (100467653): serine/threonine-protein phosphatase 2B catalytic subunit alpha isoform-like [K04348; EC 3.1.3.16]
PPP3CB (100474970): serine/threonine-protein phosphatase 2B catalytic subunit beta isoform-like [K04348; EC 3.1.3.16]
CHP1 (100481722): calcium-binding protein p22-like [K06268, K17610]
PPP3R2 (100474742): calcineurin subunit B type 2-like [K06268]
PPP3R1 (100467683): calcineurin subunit B type 1-like [K06268]
CHP2 (100478257): calcineurin B homologous protein 2-like [K06268, K17611]
CAPN1 (100468407): calpain-1 catalytic subunit-like [K01367; EC 3.4.22.52]
CAPN2 (100476150): calpain-2 catalytic subunit-like [K03853; EC 3.4.22.53]
100465168: caspase-12-like [K04741; EC 3.4.22.-]

[Compounds on the reference map, across all species]
Hydrogen peroxide; Calcium cation; Sphingosine; Phosphatidylinositol-3,4,5-trisphosphate

Name of this pathway: Apoptosis - Ailuropoda melanoleuca (giant panda)
KEGG pathway aml04210
Class: Cellular Processes > Cell growth and death

Apoptosis is a genetically programmed process for the elimination of damaged or redundant cells by activation of caspases (aspartate-specific cysteine proteases). The onset of apoptosis is controlled by numerous interrelating processes. The 'extrinsic' pathway involves stimulation of members of the tumor necrosis factor (TNF) receptor subfamily, such as TNFRI, CD95/Fas or TRAILR (death receptors), located at the cell surface, by their specific ligands, such as TNF-alpha, FasL or TRAIL, respectively. The 'intrinsic' pathway is activated mainly by non-receptor stimuli, such as DNA damage, ER stress, metabolic stress, UV radiation or growth-factor deprivation. The central event in the 'intrinsic' pathway is the mitochondrial outer membrane permeabilization (MOMP), which leads to the release of cytochrome c. These two pathways converge at the level of effector caspases, such as caspase-3 and caspase-7. The third major pathway is initiated by the constituents of cytotoxic granules (e.g. Perforin and Granzyme B) that are released by CTLs (cytotoxic T-cells) and NK (natural killer) cells. Granzyme B, similarly to the caspases, cleaves its substrates after aspartic acid residues, suggesting that this protease has the ability to activate members of the caspase family directly. It is the balance between the pro-apoptotic and anti-apoptotic signals that eventually determines whether cells will undergo apoptosis, survive or proliferate. TNF family of ligands activates anti-apoptotic or cell-survival signals as well as apoptotic signals. NGF and Interleukin-3 promotes the survival, proliferation and differentiation of neurons or hematopoietic cells, respectively. Withdrawal of these growth factors leads to cell death, as described above.

[Related pathways]
MAPK signaling pathway; Calcium signaling pathway; NF-kappa B signaling pathway; p53 signaling pathway; Protein processing in endoplasmic reticulum; PI3K-Akt signaling pathway; Natural killer cell mediated cytotoxicity; TNF signaling pathway
